Pathway: Teichoic acid biosynthesis - Thermosulfurimonas marina
KEGG pathway tmai00552
Organism: Thermosulfurimonas marina (Prokaryotes > Bacteria > Thermodesulfobacteriota > Thermosulfurimonas)
Projected from a reference pathway through KEGG orthologs, so not all of it need apply to this organism.
Class: Metabolism > Glycan biosynthesis and metabolism

Teichoic acids (TAs) are a class of cell surface glycopolymers found in the cell wall of Gram-positive bacteria. They are anionic polymers consisting of glycerol phosphate (GroP) or ribitol phosphate (RboP) repeat units linked by phosphodiester bonds. There are two types of teichoic acids: wall teichoic acid (WTA), which is attached to peptidoglycan by a disaccharide linkage unit, and lipoteichoic acid (LTA), which is attached to the plasma membrane by the Glc-DAG anchor. The repat units of both WTA and LTA may further be modified by glycosyl residues and/or D-alanine esters, generating structural variations.

Reactions
  di-trans,poly-cis-Undecaprenyl diphosphate => di-trans,poly-cis-Undecaprenyl phosphate. di-trans,poly-cis-Undecaprenyl diphosphate + H2O <=> di-trans,poly-cis-Undecaprenyl phosphate + Orthophosphate (R05627, EC 3.6.1.27). Catalysed by undecaprenyl-diphosphatase: FVE67_06405.
